MapMan bin: RNA processing > RNA modification > rRNA/tRNA methylation > C/D small nucleolar ribonucleoprotein (snoRNP) rRNA methylation complex > Nop56 snoRNP scaffold component
Species: Ostreococcus lucimarinus
Database: MapMan bin assignment (Mercator4 X4, Ensembl Plants 39)
Identifier: 16.7.7.5.2
Parent bin: RNA processing > RNA modification > rRNA/tRNA methylation > C/D small nucleolar ribonucleoprotein (snoRNP) rRNA methylation complex

Genes assigned to this bin (1):
- OSTLU_50302 (hypothetical protein)
